Glycerophospholipid metabolism in Salinimicrobium xinjiangense DSM 19287
Subsystem of EMBL GEMs Salinimicrobium xinjiangense DSM 19287, a genome-scale metabolic model of Salinimicrobium xinjiangense DSM 19287. It holds 106 reactions and 9 genes.
The model file names no subsystems; reactions are grouped by the subsystem or pathway that their identifiers have in BiGG, VMH, KEGG or MetaCyc, so a group may be only a fragment of its pathway.

- 2-Acyl-sn-glycero-3-phosphoglycerol (n-C12:0) + ATP + Dodecanoate (n-C12:0) => AMP + Phosphatidylglycerol (didodecanoyl, n-C12:0) + Diphosphate in the cytosol. 2-acyl-glycerophospho-glycerol acyltransferase (n-C12:0), no gene assigned.
- 2-Acyl-sn-glycero-3-phosphoglycerol (n-C14:0) + ATP + Tetradecanoate (n-C14:0) => AMP + Phosphatidylglycerol (ditetradecanoyl, n-C14:0) + Diphosphate in the cytosol. 2-acyl-glycerophospho-glycerol acyltransferase (n-C14:0), no gene assigned.
- 2-Acyl-sn-glycero-3-phosphoglycerol (n-C14:1) + ATP + Tetradecenoate (n-C14:1) => AMP + Phosphatidylglycerol (ditetradec-7-enoyl, n-C14:1) + Diphosphate in the cytosol. 2-acyl-glycerophospho-glycerol acyltransferase (n-C14:1), no gene assigned.
- 2-Acyl-sn-glycero-3-phosphoglycerol (n-C16:1) + ATP + Hexadecenoate (n-C16:1) => AMP + Phosphatidylglycerol (dihexadec-9-enoyl, n-C16:1) + Diphosphate in the cytosol. 2-acyl-glycerophospho-glycerol acyltransferase (n-C16:1), no gene assigned.
- 2-Acyl-sn-glycero-3-phosphoglycerol (n-C18:0) + ATP + Octadecanoate (n-C18:0) => AMP + Phosphatidylglycerol (dioctadecanoyl, n-C18:0) + Diphosphate in the cytosol. 2-acyl-glycerophospho-glycerol acyltransferase (n-C18:0), no gene assigned.
- 2-Acyl-sn-glycero-3-phosphoglycerol (n-C18:1) + ATP + Octadecenoate (n-C18:1) => AMP + Phosphatidylglycerol (dioctadec-11-enoyl, n-C18:1) + Diphosphate in the cytosol. 2-acyl-glycerophospho-glycerol acyltransferase (n-C18:1), no gene assigned.
- Glycerophosphoglycerol + H2O => Glycerol + Glycerol 3-phosphate + H+ in the cytosol. Glycerophosphodiester phosphodiesterase (Glycerophosphoglycerol) (EC 3.1.4.46), encoded by WP_051205438.1.
- Dodecanoyl-ACP (n-C12:0ACP) + Glycerol 3-phosphate => 1-dodecanoyl-sn-glycerol 3-phosphate + Acyl carrier protein in the cytosol. Glycerol-3-phosphate acyltransferase (C12:0) (EC 2.3.1.15), no gene assigned.
- 1-dodecanoyl-sn-glycerol 3-phosphate + Dodecanoyl-ACP (n-C12:0ACP) => Acyl carrier protein + 1,2-didodecanoyl-sn-glycerol 3-phosphate in the cytosol. 1-tetradecanoyl-sn-glycerol 3-phosphate O-acyltransferase (n-C12:0) (EC 2.3.1.51), encoded by WP_029036284.1 or WP_029036327.1.
- CTP + H+ + 1,2-didodecanoyl-sn-glycerol 3-phosphate => CDP-1,2-didodecanoylglycerol + Diphosphate in the cytosol. CDP-diacylglycerol synthetase (n-C12:0) (EC 2.7.7.41), encoded by WP_029037017.1.
- CDP-1,2-didodecanoylglycerol + Glycerol 3-phosphate => CMP + H+ + Phosphatidylglycerophosphate (didodecanoyl, n-C12:0) in the cytosol. Phosphatidylglycerol synthase (n-C12:0) (EC 2.7.8.5), no gene assigned.
- CDP-1,2-didodecanoylglycerol + L-Serine => CMP + H+ + Phosphatidylserine (didodecanoyl, n-C12:0) in the cytosol. Phosphatidylserine syntase (n-C12:0) (EC 2.7.8.8), encoded by WP_029037706.1.
- H+ + Phosphatidylserine (didodecanoyl, n-C12:0) => CO2 + Phosphatidylethanolamine (didodecanoyl, n-C12:0) in the cytosol. Phosphatidylserine decarboxylase (n-C12:0) (EC 4.1.1.65), encoded by WP_029038412.1.
- Glycerol 3-phosphate + Myristoyl-ACP (n-C14:0ACP) => 1-tetradecanoyl-sn-glycerol 3-phosphate + Acyl carrier protein in the cytosol. Glycerol-3-phosphate acyltransferase (C14:0) (EC 2.3.1.15), no gene assigned.
- 1-tetradecanoyl-sn-glycerol 3-phosphate + Myristoyl-ACP (n-C14:0ACP) => Acyl carrier protein + 1,2-ditetradecanoyl-sn-glycerol 3-phosphate in the cytosol. 1-tetradecanoyl-sn-glycerol 3-phosphate O-acyltransferase (n-C14:0) (EC 2.3.1.51), encoded by WP_029036284.1.
- CTP + H+ + 1,2-ditetradecanoyl-sn-glycerol 3-phosphate => CDP-1,2-ditetradecanoylglycerol + Diphosphate in the cytosol. CDP-diacylglycerol synthetase (n-C14:0) (EC 2.7.7.41), encoded by WP_029037017.1.
- CDP-1,2-ditetradecanoylglycerol + Glycerol 3-phosphate => CMP + H+ + Phosphatidylglycerophosphate (ditetradecanoyl, n-C14:0) in the cytosol. Phosphatidylglycerol synthase (n-C14:0), no gene assigned.
- CDP-1,2-ditetradecanoylglycerol + L-Serine => CMP + H+ + Phosphatidylserine (ditetradecanoyl, n-C14:0) in the cytosol. Phosphatidylserine syntase (n-C14:0), encoded by WP_029037706.1.
- H+ + Phosphatidylserine (ditetradecanoyl, n-C14:0) => CO2 + Phosphatidylethanolamine (ditetradecanoyl, n-C14:0) in the cytosol. Phosphatidylserine decarboxylase (n-C14:0), encoded by WP_029038412.1.
- Glycerol 3-phosphate + Cis-tetradec-7-enoyl-[acyl-carrier protein] (n-C14:1) => 1-tetradec-7-enoyl-sn-glycerol 3-phosphate + Acyl carrier protein in the cytosol. Glycerol-3-phosphate acyltransferase (C14:1) (EC 2.3.1.15), no gene assigned.
- 1-tetradec-7-enoyl-sn-glycerol 3-phosphate + Cis-tetradec-7-enoyl-[acyl-carrier protein] (n-C14:1) => Acyl carrier protein + 1,2-ditetradec-7-enoyl-sn-glycerol 3-phosphate in the cytosol. 1-tetradec-7-enoyl-sn-glycerol 3-phosphate O-acyltransferase (n-C14:1) (EC 2.3.1.51), no gene assigned.
- CTP + H+ + 1,2-ditetradec-7-enoyl-sn-glycerol 3-phosphate => CDP-1,2-ditetradec-7-enoylglycerol + Diphosphate in the cytosol. CDP-diacylglycerol synthetase (n-C14:1) (EC 2.7.7.41), no gene assigned.
- CDP-1,2-ditetradec-7-enoylglycerol + Glycerol 3-phosphate => CMP + H+ + Phosphatidylglycerophosphate (ditetradec-7-enoyl, n-C14:1) in the cytosol. Phosphatidylglycerol synthase (n-C14:1), no gene assigned.
- CDP-1,2-ditetradec-7-enoylglycerol + L-Serine => CMP + H+ + Phosphatidylserine (ditetradec-7-enoyl, n-C14:1) in the cytosol. Phosphatidylserine syntase (n-C14:1), no gene assigned.
- H+ + Phosphatidylserine (ditetradec-7-enoyl, n-C14:1) => CO2 + Phosphatidylethanolamine (ditetradec-7-enoyl, n-C14:1) in the cytosol. Phosphatidylserine decarboxylase (n-C14:1), encoded by WP_029038412.1.
- Glycerol 3-phosphate + Palmitoyl-ACP (n-C16:0ACP) => 1-hexadecanoyl-sn-glycerol 3-phosphate + Acyl carrier protein in the cytosol. Glycerol-3-phosphate acyltransferase (C16:0) (EC 2.3.1.15), no gene assigned.
- 1-hexadecanoyl-sn-glycerol 3-phosphate + Palmitoyl-ACP (n-C16:0ACP) => Acyl carrier protein + 1,2-dihexadecanoyl-sn-glycerol 3-phosphate in the cytosol. 1-hexadecanoyl-sn-glycerol 3-phosphate O-acyltransferase (n-C16:0) (EC 2.3.1.51), encoded by WP_029036284.1 or WP_029036327.1.
- CTP + H+ + 1,2-dihexadecanoyl-sn-glycerol 3-phosphate => CDP-1,2-dihexadecanoylglycerol + Diphosphate in the cytosol. CDP-diacylglycerol synthetase (n-C16:0) (EC 2.7.7.41), encoded by WP_029037017.1.
- CDP-1,2-dihexadecanoylglycerol + Glycerol 3-phosphate => CMP + H+ + Phosphatidylglycerophosphate (dihexadecanoyl, n-C16:0) in the cytosol. Phosphatidylglycerol synthase (n-C16:0) (EC 2.7.8.5), no gene assigned.
- H2O + Phosphatidylglycerophosphate (dihexadecanoyl, n-C16:0) => Phosphatidylglycerol (dihexadecanoyl, n-C16:0) + Phosphate in the cytosol. Phosphatidylglycerol phosphate phosphatase (n-C16:0) (EC 3.1.3.27), no gene assigned.
- CDP-1,2-dihexadecanoylglycerol + L-Serine => CMP + H+ + Phosphatidylserine (dihexadecanoyl, n-C16:0) in the cytosol. Phosphatidylserine syntase (n-C16:0) (EC 2.7.8.8), encoded by WP_029037706.1.
- H+ + Phosphatidylserine (dihexadecanoyl, n-C16:0) => CO2 + Phosphatidylethanolamine (dihexadecanoyl, n-C16:0) in the cytosol. Phosphatidylserine decarboxylase (n-C16:0) (EC 4.1.1.65), encoded by WP_029038412.1.
- Glycerol 3-phosphate + Cis-hexadec-9-enoyl-[acyl-carrier protein] (n-C16:1) => 1-hexadec-9-enoyl-sn-glycerol 3-phosphate + Acyl carrier protein in the cytosol. Glycerol-3-phosphate acyltransferase (C16:1) (EC 2.3.1.15), no gene assigned.
- 1-hexadec-9-enoyl-sn-glycerol 3-phosphate + Cis-hexadec-9-enoyl-[acyl-carrier protein] (n-C16:1) => Acyl carrier protein + 1,2-dihexadec-9-enoyl-sn-glycerol 3-phosphate in the cytosol. 1-hexadec-7-enoyl-sn-glycerol 3-phosphate O-acyltransferase (n-C16:1) (EC 2.3.1.51), encoded by WP_029036284.1 or WP_029036327.1.
- CTP + H+ + 1,2-dihexadec-9-enoyl-sn-glycerol 3-phosphate => CDP-1,2-dihexadec-9-enoylglycerol + Diphosphate in the cytosol. CDP-diacylglycerol synthetase (n-C16:1) (EC 2.7.7.41), encoded by WP_029037017.1.
- CDP-1,2-dihexadec-9-enoylglycerol + Glycerol 3-phosphate => CMP + H+ + Phosphatidylglycerophosphate (dihexadec-9-enoyl, n-C16:1) in the cytosol. Phosphatidylglycerol synthase (n-C16:1) (EC 2.7.8.5), no gene assigned.
- CDP-1,2-dihexadec-9-enoylglycerol + L-Serine => CMP + H+ + Phosphatidylserine (dihexadec-9-enoyl, n-C16:1) in the cytosol. Phosphatidylserine syntase (n-C16:1) (EC 2.7.8.8), encoded by WP_029037706.1.
- H+ + Phosphatidylserine (dihexadec-9-enoyl, n-C16:1) => CO2 + Phosphatidylethanolamine (dihexadec-9enoyl, n-C16:1) in the cytosol. Phosphatidylserine decarboxylase (n-C16:1) (EC 4.1.1.65), encoded by WP_029038412.1.
- Glycerol 3-phosphate + Octadecanoyl-ACP (n-C18:0ACP) => 1-octadecanoyl-sn-glycerol 3-phosphate + Acyl carrier protein in the cytosol. Glycerol-3-phosphate acyltransferase (C18:0) (EC 2.3.1.15), no gene assigned.
- 1-octadecanoyl-sn-glycerol 3-phosphate + Octadecanoyl-ACP (n-C18:0ACP) => Acyl carrier protein + 1,2-dioctadecanoyl-sn-glycerol 3-phosphate in the cytosol. 1-octadecanoyl-sn-glycerol 3-phosphate O-acyltransferase (n-C18:0) (EC 2.3.1.51), encoded by WP_029036284.1 or WP_029036327.1.
- CTP + H+ + 1,2-dioctadecanoyl-sn-glycerol 3-phosphate => CDP-1,2-dioctadecanoylglycerol + Diphosphate in the cytosol. CDP-diacylglycerol synthetase (n-C18:0) (EC 2.7.7.41), encoded by WP_029037017.1.
- CDP-1,2-dioctadecanoylglycerol + Glycerol 3-phosphate => CMP + H+ + Phosphatidylglycerophosphate (dioctadecanoyl, n-C18:0) in the cytosol. Phosphatidylglycerol synthase (n-C18:0) (EC 2.7.8.5), no gene assigned.
- CDP-1,2-dioctadecanoylglycerol + L-Serine => CMP + H+ + Phosphatidylserine (dioctadecanoyl, n-C18:0) in the cytosol. Phosphatidylserine syntase (n-C18:0) (EC 2.7.8.8), encoded by WP_029037706.1.
- H+ + Phosphatidylserine (dioctadecanoyl, n-C18:0) => CO2 + Phosphatidylethanolamine (dioctadecanoyl, n-C18:0) in the cytosol. Phosphatidylserine decarboxylase (n-C18:0) (EC 4.1.1.65), encoded by WP_029038412.1.
- Glycerol 3-phosphate + Cis-octadec-11-enoyl-[acyl-carrier protein] (n-C18:1) => 1-octadec-11-enoyl-sn-glycerol 3-phosphate + Acyl carrier protein in the cytosol. Glycerol-3-phosphate acyltransferase (C18:1) (EC 2.3.1.15), no gene assigned.
- 1-octadec-11-enoyl-sn-glycerol 3-phosphate + Cis-octadec-11-enoyl-[acyl-carrier protein] (n-C18:1) => Acyl carrier protein + 1,2-dioctadec-11-enoyl-sn-glycerol 3-phosphate in the cytosol. 1-octadec-7-enoyl-sn-glycerol 3-phosphate O-acyltransferase (n-C18:1) (EC 2.3.1.51), encoded by WP_029036284.1 or WP_029036327.1.
- CTP + H+ + 1,2-dioctadec-11-enoyl-sn-glycerol 3-phosphate => CDP-1,2-dioctadec-11-enoylglycerol + Diphosphate in the cytosol. CDP-diacylglycerol synthetase (n-C18:1) (EC 2.7.7.41), encoded by WP_029037017.1.
- CDP-1,2-dioctadec-11-enoylglycerol + Glycerol 3-phosphate => CMP + H+ + Phosphatidylglycerophosphate (dioctadec-11-enoyl, n-C18:1) in the cytosol. Phosphatidylglycerol synthase (n-C18:1) (EC 2.7.8.5), no gene assigned.
- CDP-1,2-dioctadec-11-enoylglycerol + L-Serine => CMP + H+ + Phosphatidylserine (dioctadec-11-enoyl, n-C18:1) in the cytosol. Phosphatidylserine syntase (n-C18:1) (EC 2.7.8.8), encoded by WP_029037706.1.
- H+ + Phosphatidylserine (dioctadec-11-enoyl, n-C18:1) => CO2 + Phosphatidylethanolamine (dioctadec-11-enoyl, n-C18:1) in the cytosol. Phosphatidylserine decarboxylase (n-C18:1) (EC 4.1.1.65), encoded by WP_029038412.1.
- Glycerol 3-phosphate + NAD+ <=> Dihydroxyacetone phosphate + H+ + NADH in the cytosol. Glycerol-3-phosphate dehydrogenase (NAD) (EC 1.1.1.94), encoded by WP_029038120.1.
- H2O + Phosphatidylglycerophosphate (didodecanoyl, n-C12:0) => Phosphatidylglycerol (didodecanoyl, n-C12:0) + Phosphate in the periplasm. Phosphatidylglycerol phosphate phosphatase (periplasm, n-C14:0) (EC 3.1.3.27), no gene assigned.
- H2O + Phosphatidylglycerol (didodecanoyl, n-C12:0) => 2-Acyl-sn-glycero-3-phosphoglycerol (n-C12:0) + Dodecanoate (n-C12:0) + H+ in the periplasm. Phospholipase A1 (phosphatidylglycerol, n-C12:0) (periplasm), encoded by WP_029038092.1.
- H2O + Phosphatidylglycerol (didodecanoyl, n-C12:0) => 1-Acyl-sn-glycero-3-phosphoglycerol (n-C12:0) + Dodecanoate (n-C12:0) + H+ in the periplasm. Phospholipase A2 (phosphatidylglycerol, n-C12:0) (periplasm), encoded by WP_029038092.1.
- 1-Acyl-sn-glycero-3-phosphoglycerol (n-C12:0) + H2O => Dodecanoate (n-C12:0) + Glycerophosphoglycerol + H+ in the periplasm. Lysophospholipase L1 (2-acylglycerophosphoglycerol, n-C12:0) (periplasm), encoded by WP_037373612.1.
- Glycerophosphoglycerol + H2O => Glycerol + Glycerol 3-phosphate + H+ in the periplasm. Glycerophosphodiester phosphodiesterase (Glycerophosphoglycerol) (EC 3.1.4.46), no gene assigned.
- H2O + Phosphatidylglycerophosphate (ditetradecanoyl, n-C14:0) => Phosphatidylglycerol (ditetradecanoyl, n-C14:0) + Phosphate in the periplasm. Phosphatidylglycerol phosphate phosphatase (periplasm, n-C14:0), no gene assigned.
- H2O + Phosphatidylglycerol (ditetradecanoyl, n-C14:0) => 2-Acyl-sn-glycero-3-phosphoglycerol (n-C14:0) + H+ + Tetradecanoate (n-C14:0) in the periplasm. Phospholipase A1 (phosphatidylglycerol, n-C14:0) (periplasm), encoded by WP_029038092.1.
- H2O + Phosphatidylglycerol (ditetradecanoyl, n-C14:0) => 1-Acyl-sn-glycero-3-phosphoglycerol (n-C14:0) + H+ + Tetradecanoate (n-C14:0) in the periplasm. Phospholipase A2 (phosphatidylglycerol, n-C14:0) (periplasm), encoded by WP_029038092.1.
- 1-Acyl-sn-glycero-3-phosphoglycerol (n-C14:0) + H2O => Glycerophosphoglycerol + H+ + Tetradecanoate (n-C14:0) in the periplasm. Lysophospholipase L1 (2-acylglycerophosphoglycerol, n-C14:0) (periplasm), encoded by WP_037373612.1.
- H2O + Phosphatidylglycerophosphate (ditetradec-7-enoyl, n-C14:1) => Phosphatidylglycerol (ditetradec-7-enoyl, n-C14:1) + Phosphate in the periplasm. Phosphatidylglycerol phosphate phosphatase (periplasm, n-C14:1), no gene assigned.
- H2O + Phosphatidylglycerol (ditetradec-7-enoyl, n-C14:1) => 2-Acyl-sn-glycero-3-phosphoglycerol (n-C14:1) + H+ + Tetradecenoate (n-C14:1) in the periplasm. Phospholipase A1 (phosphatidylglycerol, n-C14:1) (periplasm), encoded by WP_029038092.1.
- H2O + Phosphatidylglycerol (ditetradec-7-enoyl, n-C14:1) => 1-Acyl-sn-glycero-3-phosphoglycerol (n-C14:1) + H+ + Tetradecenoate (n-C14:1) in the periplasm. Phospholipase A2 (phosphatidylglycerol, n-C14:1) (periplasm), encoded by WP_029038092.1.
- 1-Acyl-sn-glycero-3-phosphoglycerol (n-C14:1) + H2O => Glycerophosphoglycerol + H+ + Tetradecenoate (n-C14:1) in the periplasm. Lysophospholipase L1 (2-acylglycerophosphoglycerol, n-C14:1) (periplasm), encoded by WP_037373612.1.
- H2O + Phosphatidylglycerophosphate (dihexadec-9-enoyl, n-C16:1) => Phosphatidylglycerol (dihexadec-9-enoyl, n-C16:1) + Phosphate in the periplasm. Phosphatidylglycerol phosphate phosphatase (periplasm, n-C16:1) (EC 3.1.3.27), no gene assigned.
- H2O + Phosphatidylglycerol (dihexadec-9-enoyl, n-C16:1) => 2-Acyl-sn-glycero-3-phosphoglycerol (n-C16:1) + H+ + Hexadecenoate (n-C16:1) in the periplasm. Phospholipase A1 (phosphatidylglycerol, n-C16:1) (periplasm), encoded by WP_029038092.1.
- H2O + Phosphatidylglycerol (dihexadec-9-enoyl, n-C16:1) => 1-Acyl-sn-glycero-3-phosphoglycerol (n-C16:1) + H+ + Hexadecenoate (n-C16:1) in the periplasm. Phospholipase A2 (phosphatidylglycerol, n-C16:1) (periplasm), encoded by WP_029038092.1.
- 1-Acyl-sn-glycero-3-phosphoglycerol (n-C16:1) + H2O => Glycerophosphoglycerol + H+ + Hexadecenoate (n-C16:1) in the periplasm. Lysophospholipase L1 (2-acylglycerophosphoglycerol, n-C16:1) (periplasm), encoded by WP_037373612.1.
- H2O + Phosphatidylglycerophosphate (dioctadecanoyl, n-C18:0) => Phosphatidylglycerol (dioctadecanoyl, n-C18:0) + Phosphate in the periplasm. Phosphatidylglycerol phosphate phosphatase (periplasm, n-C18:0) (EC 3.1.3.27), no gene assigned.
- H2O + Phosphatidylglycerol (dioctadecanoyl, n-C18:0) => 2-Acyl-sn-glycero-3-phosphoglycerol (n-C18:0) + H+ + Octadecanoate (n-C18:0) in the periplasm. Phospholipase A1 (phosphatidylglycerol, n-C18:0) (periplasm), encoded by WP_029038092.1.
- H2O + Phosphatidylglycerol (dioctadecanoyl, n-C18:0) => 1-Acyl-sn-glycero-3-phosphoglycerol (n-C18:0) + H+ + Octadecanoate (n-C18:0) in the periplasm. Phospholipase A2 (phosphatidylglycerol, n-C18:0) (periplasm), encoded by WP_029038092.1.
- 1-Acyl-sn-glycero-3-phosphoglycerol (n-C18:0) + H2O => Glycerophosphoglycerol + H+ + Octadecanoate (n-C18:0) in the periplasm. Lysophospholipase L1 (2-acylglycerophosphoglycerol, n-C18:0) (periplasm), encoded by WP_037373612.1.
- H2O + Phosphatidylglycerophosphate (dioctadec-11-enoyl, n-C18:1) => Phosphatidylglycerol (dioctadec-11-enoyl, n-C18:1) + Phosphate in the periplasm. Phosphatidylglycerol phosphate phosphatase (periplasm, n-C18:1) (EC 3.1.3.27), no gene assigned.
- H2O + Phosphatidylglycerol (dioctadec-11-enoyl, n-C18:1) => 2-Acyl-sn-glycero-3-phosphoglycerol (n-C18:1) + H+ + Octadecenoate (n-C18:1) in the periplasm. Phospholipase A1 (phosphatidylglycerol, n-C18:1) (periplasm), encoded by WP_029038092.1.
- H2O + Phosphatidylglycerol (dioctadec-11-enoyl, n-C18:1) => 1-Acyl-sn-glycero-3-phosphoglycerol (n-C18:1) + H+ + Octadecenoate (n-C18:1) in the periplasm. Phospholipase A2 (phosphatidylglycerol, n-C18:1) (periplasm), encoded by WP_029038092.1.
- 1-Acyl-sn-glycero-3-phosphoglycerol (n-C18:1) + H2O => Glycerophosphoglycerol + H+ + Octadecenoate (n-C18:1) in the periplasm. Lysophospholipase L1 (2-acylglycerophosphoglycerol, n-C18:1) (periplasm), encoded by WP_037373612.1.
- H2O + 1,2-didodecanoyl-sn-glycerol 3-phosphate => 1-dodecanoyl-sn-glycerol 3-phosphate + Dodecanoate (n-C12:0) + H+ in the periplasm. Phospholipase A2 (phosphatidate, n-C12:0) (periplasm) (EC 3.1.1.4), encoded by WP_029038092.1.
- 1-dodecanoyl-sn-glycerol 3-phosphate + H2O => Dodecanoate (n-C12:0) + Glycerol 3-phosphate + H+ in the periplasm. Lysophospholipase L1 (2-acylglycerophosphotidate, n-C12:0) (periplasm) (EC 3.1.1.5), encoded by WP_037373612.1.
- H2O + 1,2-ditetradecanoyl-sn-glycerol 3-phosphate => 1-tetradecanoyl-sn-glycerol 3-phosphate + H+ + Tetradecanoate (n-C14:0) in the periplasm. Phospholipase A2 (phosphatidate, n-C14:0) (periplasm) (EC 3.1.1.4), encoded by WP_029038092.1.
- 1-tetradecanoyl-sn-glycerol 3-phosphate + H2O => Glycerol 3-phosphate + H+ + Tetradecanoate (n-C14:0) in the periplasm. Lysophospholipase L1 (2-acylglycerophosphotidate, n-C14:0) (periplasm) (EC 3.1.1.5), encoded by WP_037373612.1.
- H2O + 1,2-ditetradec-7-enoyl-sn-glycerol 3-phosphate => 1-tetradec-7-enoyl-sn-glycerol 3-phosphate + H+ + Tetradecenoate (n-C14:1) in the periplasm. Phospholipase A2 (phosphatidate, n-C14:1) (periplasm) (EC 3.1.1.4), encoded by WP_029038092.1.
- 1-tetradec-7-enoyl-sn-glycerol 3-phosphate + H2O => Glycerol 3-phosphate + H+ + Tetradecenoate (n-C14:1) in the periplasm. Lysophospholipase L1 (2-acylglycerophosphotidate, n-C14:1) (periplasm) (EC 3.1.1.5), encoded by WP_037373612.1.
- H2O + 1,2-dihexadecanoyl-sn-glycerol 3-phosphate => 1-hexadecanoyl-sn-glycerol 3-phosphate + H+ + Hexadecanoate (n-C16:0) in the periplasm. Phospholipase A2 (phosphatidate, n-C16:0) (periplasm) (EC 3.1.1.4), encoded by WP_029038092.1.
- 1-hexadecanoyl-sn-glycerol 3-phosphate + H2O => Glycerol 3-phosphate + H+ + Hexadecanoate (n-C16:0) in the periplasm. Lysophospholipase L1 (2-acylglycerophosphotidate, n-C16:0) (periplasm) (EC 3.1.1.5), encoded by WP_037373612.1.
- H2O + 1,2-dihexadec-9-enoyl-sn-glycerol 3-phosphate => 1-hexadec-9-enoyl-sn-glycerol 3-phosphate + H+ + Hexadecenoate (n-C16:1) in the periplasm. Phospholipase A2 (phosphatidate, n-C16:1) (periplasm), encoded by WP_029038092.1.
- 1-hexadec-9-enoyl-sn-glycerol 3-phosphate + H2O => Glycerol 3-phosphate + H+ + Hexadecenoate (n-C16:1) in the periplasm. Lysophospholipase L1 (2-acylglycerophosphotidate, n-C16:1) (periplasm), encoded by WP_037373612.1.
- H2O + 1,2-dioctadecanoyl-sn-glycerol 3-phosphate => 1-octadecanoyl-sn-glycerol 3-phosphate + H+ + Octadecanoate (n-C18:0) in the periplasm. Phospholipase A2 (phosphatidate, n-C18:0) (periplasm) (EC 3.1.1.4), encoded by WP_029038092.1.
- 1-octadecanoyl-sn-glycerol 3-phosphate + H2O => Glycerol 3-phosphate + H+ + Octadecanoate (n-C18:0) in the periplasm. Lysophospholipase L1 (2-acylglycerophosphotidate, n-C18:0) (periplasm) (EC 3.1.1.5), encoded by WP_037373612.1.
- H2O + 1,2-dioctadec-11-enoyl-sn-glycerol 3-phosphate => 1-octadec-11-enoyl-sn-glycerol 3-phosphate + H+ + Octadecenoate (n-C18:1) in the periplasm. Phospholipase A2 (phosphatidate, n-C18:1) (periplasm), encoded by WP_029038092.1.
- 1-octadec-11-enoyl-sn-glycerol 3-phosphate + H2O => Glycerol 3-phosphate + H+ + Octadecenoate (n-C18:1) in the periplasm. Lysophospholipase L1 (2-acylglycerophosphotidate, n-C18:1) (periplasm), encoded by WP_037373612.1.
- H2O + Phosphatidylethanolamine (didodecanoyl, n-C12:0) => 1-Acyl-sn-glycero-3-phosphoethanolamine (n-C12:0) + Dodecanoate (n-C12:0) + H+ in the periplasm. Phospholipase A2 (phosphatidylethanolamine, n-C12:0) (periplasm), encoded by WP_029038092.1.
- 1-Acyl-sn-glycero-3-phosphoethanolamine (n-C12:0) + H2O => Dodecanoate (n-C12:0) + Sn-Glycero-3-phosphoethanolamine + H+ in the periplasm. Lysophospholipase L1 (2-acylglycerophosphoethanolamine, n-C12:0) (periplasm), encoded by WP_037373612.1.
- H2O + Phosphatidylethanolamine (ditetradecanoyl, n-C14:0) => 1-Acyl-sn-glycero-3-phosphoethanolamine (n-C14:0) + H+ + Tetradecanoate (n-C14:0) in the periplasm. Phospholipase A2 (phosphatidylethanolamine, n-C14:0) (periplasm), encoded by WP_029038092.1.
- 1-Acyl-sn-glycero-3-phosphoethanolamine (n-C14:0) + H2O => Sn-Glycero-3-phosphoethanolamine + H+ + Tetradecanoate (n-C14:0) in the periplasm. Lysophospholipase L1 (2-acylglycerophosphoethanolamine, n-C14:0) (periplasm), encoded by WP_037373612.1.
- H2O + Phosphatidylethanolamine (ditetradec-7-enoyl, n-C14:1) => 1-Acyl-sn-glycero-3-phosphoethanolamine (n-C14:1) + H+ + Tetradecenoate (n-C14:1) in the periplasm. Phospholipase A2 (phosphatidylethanolamine, n-C14:1) (periplasm), encoded by WP_029038092.1.
- 1-Acyl-sn-glycero-3-phosphoethanolamine (n-C14:1) + H2O => Sn-Glycero-3-phosphoethanolamine + H+ + Tetradecenoate (n-C14:1) in the periplasm. Lysophospholipase L1 (2-acylglycerophosphoethanolamine, n-C14:1) (periplasm), encoded by WP_037373612.1.
- H2O + Phosphatidylethanolamine (dihexadecanoyl, n-C16:0) => 1-Acyl-sn-glycero-3-phosphoethanolamine (n-C16:0) + H+ + Hexadecanoate (n-C16:0) in the periplasm. Phospholipase A2 (phosphatidylethanolamine, n-C16:0) (periplasm), encoded by WP_029038092.1.
- 1-Acyl-sn-glycero-3-phosphoethanolamine (n-C16:0) + H2O => Sn-Glycero-3-phosphoethanolamine + H+ + Hexadecanoate (n-C16:0) in the periplasm. Lysophospholipase L1 (2-acylglycerophosphoethanolamine, n-C16:0) (periplasm), encoded by WP_037373612.1.
- H2O + Phosphatidylethanolamine (dihexadec-9enoyl, n-C16:1) => 1-Acyl-sn-glycero-3-phosphoethanolamine (n-C16:1) + H+ + Hexadecenoate (n-C16:1) in the periplasm. Phospholipase A2 (phosphatidylethanolamine, n-C16:1) (periplasm), encoded by WP_029038092.1.
- 1-Acyl-sn-glycero-3-phosphoethanolamine (n-C16:1) + H2O => Sn-Glycero-3-phosphoethanolamine + H+ + Hexadecenoate (n-C16:1) in the periplasm. Lysophospholipase L1 (2-acylglycerophosphoethanolamine, n-C16:1) (periplasm), encoded by WP_037373612.1.
- H2O + Phosphatidylethanolamine (dioctadecanoyl, n-C18:0) => 1-Acyl-sn-glycero-3-phosphoethanolamine (n-C18:0) + H+ + Octadecanoate (n-C18:0) in the periplasm. Phospholipase A2 (phosphatidylethanolamine, n-C18:0) (periplasm), encoded by WP_029038092.1.
- 1-Acyl-sn-glycero-3-phosphoethanolamine (n-C18:0) + H2O => Sn-Glycero-3-phosphoethanolamine + H+ + Octadecanoate (n-C18:0) in the periplasm. Lysophospholipase L1 (2-acylglycerophosphoethanolamine, n-C18:0) (periplasm), encoded by WP_037373612.1.
- H2O + Phosphatidylethanolamine (dioctadec-11-enoyl, n-C18:1) => 1-Acyl-sn-glycero-3-phosphoethanolamine (n-C18:1) + H+ + Octadecenoate (n-C18:1) in the periplasm. Phospholipase A2 (phosphatidylethanolamine, n-C18:1) (periplasm), encoded by WP_029038092.1.
- 1-Acyl-sn-glycero-3-phosphoethanolamine (n-C18:1) + H2O => Sn-Glycero-3-phosphoethanolamine + H+ + Octadecenoate (n-C18:1) in the periplasm. Lysophospholipase L1 (2-acylglycerophosphoethanolamine, n-C18:1) (periplasm), encoded by WP_037373612.1.
- H2O + Phosphatidylglycerol (dihexadecanoyl, n-C16:0) => 1-Acyl-sn-glycero-3-phosphoglycerol (n-C16:0) + H+ + Hexadecanoate (n-C16:0) in the periplasm. Phospholipase A2 (phosphatidylglycerol, n-C16:0) (periplasm), encoded by WP_029038092.1.
- 1-Acyl-sn-glycero-3-phosphoglycerol (n-C16:0) + H2O => Glycerophosphoglycerol + H+ + Hexadecanoate (n-C16:0) in the periplasm. Lysophospholipase L1 (2-acylglycerophosphoglycerol, n-C16:0) (periplasm), encoded by WP_037373612.1.